Organism: Sphingobium cloacae. Proteins placed by automatic annotation (unreviewed entries).

Sub-pathway: heme O from protoheme
Step 1 of 1: heme o synthase (EC 2.5.1.141). Genes: ctaB (SCLO_1020350, A0A1E1F3I1)
  heme b + (2E,6E)-farnesyl diphosphate + H2O = Fe(II)-heme o + diphosphate [RHEA:28070]

Pathway: heme O biosynthesis (porphyrin-containing compound metabolism) in Sphingobium cloacae.
